One subsystem of EMBL GEMs Actinomyces provencensis SN12, a genome-scale metabolic model of Actinomyces provencensis SN12: 85 reactions and 39 genes.
The model file names no subsystems; reactions are grouped by the subsystem or pathway that their identifiers have in BiGG, VMH, KEGG or MetaCyc, so a group may be only a fragment of its pathway.

1. 2-Acyl-sn-glycero-3-phosphoethanolamine (n-C12:0) transporter via facilitated diffusion (periplasm)
   2-Acyl-sn-glycero-3-phosphoethanolamine (n-C12:0) [periplasm] → 2-Acyl-sn-glycero-3-phosphoethanolamine (n-C12:0) [cytosol]

2. 2-Acyl-sn-glycero-3-phosphoethanolamine (n-C14:0) transporter via facilitated diffusion (periplasm)
   2-Acyl-sn-glycero-3-phosphoethanolamine (n-C14:0) [periplasm] → 2-Acyl-sn-glycero-3-phosphoethanolamine (n-C14:0) [cytosol]

3. 2-Acyl-sn-glycero-3-phosphoethanolamine (n-C14:1) transporter via facilitated diffusion (periplasm)
   2-Acyl-sn-glycero-3-phosphoethanolamine (n-C14:1) [periplasm] → 2-Acyl-sn-glycero-3-phosphoethanolamine (n-C14:1) [cytosol]

4. 2-Acyl-sn-glycero-3-phosphoethanolamine (n-C16:0) transporter via facilitated diffusion (periplasm)
   2-Acyl-sn-glycero-3-phosphoethanolamine (n-C16:0) [periplasm] → 2-Acyl-sn-glycero-3-phosphoethanolamine (n-C16:0) [cytosol]

5. 2-Acyl-sn-glycero-3-phosphoethanolamine (n-C16:1) transporter via facilitated diffusion (periplasm)
   2-Acyl-sn-glycero-3-phosphoethanolamine (n-C16:1) [periplasm] → 2-Acyl-sn-glycero-3-phosphoethanolamine (n-C16:1) [cytosol]

6. 2-Acyl-sn-glycero-3-phosphoethanolamine (n-C18:0) transporter via facilitated diffusion (periplasm)
   2-Acyl-sn-glycero-3-phosphoethanolamine (n-C18:0) [periplasm] → 2-Acyl-sn-glycero-3-phosphoethanolamine (n-C18:0) [cytosol]

7. 2-Acyl-sn-glycero-3-phosphoethanolamine (n-C18:1) transporter via facilitated diffusion (periplasm)
   2-Acyl-sn-glycero-3-phosphoethanolamine (n-C18:1) [periplasm] → 2-Acyl-sn-glycero-3-phosphoethanolamine (n-C18:1) [cytosol]

8. 2-Acyl-sn-glycero-3-phosphoglycerol (n-C12:0) transporter via facilitated diffusion (periplasm)
   2-Acyl-sn-glycero-3-phosphoglycerol (n-C12:0) [periplasm] → 2-Acyl-sn-glycero-3-phosphoglycerol (n-C12:0) [cytosol]

9. 2-Acyl-sn-glycero-3-phosphoglycerol (n-C14:0) transporter via facilitated diffusion (periplasm)
   2-Acyl-sn-glycero-3-phosphoglycerol (n-C14:0) [periplasm] → 2-Acyl-sn-glycero-3-phosphoglycerol (n-C14:0) [cytosol]

10. 2-Acyl-sn-glycero-3-phosphoglycerol (n-C14:1) transporter via facilitated diffusion (periplasm)
   2-Acyl-sn-glycero-3-phosphoglycerol (n-C14:1) [periplasm] → 2-Acyl-sn-glycero-3-phosphoglycerol (n-C14:1) [cytosol]

11. 2-Acyl-sn-glycero-3-phosphoglycerol (n-C16:1) transporter via facilitated diffusion (periplasm)
   2-Acyl-sn-glycero-3-phosphoglycerol (n-C16:1) [periplasm] → 2-Acyl-sn-glycero-3-phosphoglycerol (n-C16:1) [cytosol]

12. 2-Acyl-sn-glycero-3-phosphoglycerol (n-C18:0) transporter via facilitated diffusion (periplasm)
   2-Acyl-sn-glycero-3-phosphoglycerol (n-C18:0) [periplasm] → 2-Acyl-sn-glycero-3-phosphoglycerol (n-C18:0) [cytosol]

13. 2-Acyl-sn-glycero-3-phosphoglycerol (n-C18:1) transporter via facilitated diffusion (periplasm)
   2-Acyl-sn-glycero-3-phosphoglycerol (n-C18:1) [periplasm] → 2-Acyl-sn-glycero-3-phosphoglycerol (n-C18:1) [cytosol]

14. 3OXOADPt LPAREN pp RPAREN
   H+ [periplasm] + 3-Oxoadipate [periplasm] ⇌ H+ [cytosol] + 3-Oxoadipate [cytosol]

15. 4-aminobutyrate transport in via proton symport (periplasm)
   4-Aminobutanoate [periplasm] + H+ [periplasm] → 4-Aminobutanoate [cytosol] + H+ [cytosol]
   Genes: WP_078062394.1

16. L-alanine transport via ABC system (periplasm)
   ATP [cytosol] + H2O [cytosol] + L-Alanine [periplasm] → ADP [cytosol] + L-Alanine [cytosol] + H+ [cytosol] + Phosphate [cytosol]
   Genes: WP_075889182.1 and WP_075889184.1 and WP_075889186.1 and WP_075889187.1 and WP_078062188.1

17. L-alanine transport in via proton symport (periplasm)
   L-Alanine [periplasm] + H+ [periplasm] → L-Alanine [cytosol] + H+ [cytosol]
   Genes: WP_075891582.1

18. L-arabinose transport via proton symport (periplasm)
   L-Arabinose [periplasm] + H+ [periplasm] ⇌ L-Arabinose [cytosol] + H+ [cytosol]
   Genes: WP_078062574.1

19. Beta-alanine transport in via proton symport (periplasm)
   Beta-Alanine [periplasm] + H+ [periplasm] → Beta-Alanine [cytosol] + H+ [cytosol]
   Genes: WP_075891582.1

20. Calcium transport via ABC system (periplasm), EC 3.6.3.8
   ATP [cytosol] + H2O [cytosol] + Calcium [periplasm] → ADP [cytosol] + Calcium [cytosol] + H+ [cytosol] + Phosphate [cytosol]
   Genes: WP_075888804.1 or WP_078062223.1

21. D-carnitine outward transport (H+ antiport)
   D-Carnitine [periplasm] + H+ [periplasm] ⇌ D-Carnitine [cytosol] + H+ [cytosol]
   Genes: WP_075889822.1

22. L-carnitine outward transport (H+ antiport)
   L-Carnitine [periplasm] + H+ [periplasm] ⇌ L-Carnitine [cytosol] + H+ [cytosol]
   Genes: WP_075889822.1

23. Crotonobetaine transport via ABC system (periplasm)
   ATP [cytosol] + H2O [cytosol] + Crotonobetaine [periplasm] → ADP [cytosol] + Crotonobetaine [cytosol] + H+ [cytosol] + Phosphate [cytosol]

24. Cronobetaine outward transport (H+ antiport)
   Crotonobetaine [periplasm] + H+ [periplasm] ⇌ Crotonobetaine [cytosol] + H+ [cytosol]
   Genes: WP_075889822.1

25. D-alanine transport in via proton symport (periplasm)
   D-Alanine [periplasm] + H+ [periplasm] → D-Alanine [cytosol] + H+ [cytosol]
   Genes: WP_075891582.1

26. D-lactate transport via proton symport (periplasm)
   H+ [periplasm] + D-Lactate [periplasm] ⇌ H+ [cytosol] + D-Lactate [cytosol]
   Genes: WP_075891325.1

27. Deoxy D ribose transport via proton symport periplasm
   H+ [periplasm] + Deoxyribose [periplasm] ⇌ H+ [cytosol] + Deoxyribose [cytosol]
   Genes: WP_075890415.1

28. D-serine transport in via proton symport (periplasm)
   H+ [periplasm] + D-Serine [periplasm] → H+ [cytosol] + D-Serine [cytosol]
   Genes: WP_075891582.1

29. Iron (II) transport via ABC system (GTP) (periplasm)
   GTP [cytosol] + H2O [cytosol] + Fe2+ [periplasm] → Fe2+ [cytosol] + GDP [cytosol] + H+ [cytosol] + Phosphate [cytosol]
   Genes: WP_078062260.1

30. Iron (III) transport via ABC system (GTP) (periplasm)
   GTP [cytosol] + H2O [cytosol] + Fe3+ [periplasm] → Fe3+ [cytosol] + GDP [cytosol] + H+ [cytosol] + Phosphate [cytosol]
   Genes: WP_078062260.1

31. Enterochelin transport2 via ABC system periplasm
   ATP [cytosol] + Enterochelin [cytosol] + H2O [cytosol] → ADP [cytosol] + H+ [cytosol] + Phosphate [cytosol] + Enterochelin [periplasm]
   Genes: WP_075889209.1 or WP_075891029.1

32. Enterochelin transport (secretion)
   Enterochelin [cytosol] + H+ [periplasm] → H+ [cytosol] + Enterochelin [periplasm]
   Genes: WP_075890916.1 or WP_078062608.1

33. Sn-glycerol-3-phosphoglycerol transport via ABC system (periplasm)
   ATP [cytosol] + H2O [cytosol] + Glycerophosphoglycerol [periplasm] → ADP [cytosol] + Glycerophosphoglycerol [cytosol] + H+ [cytosol] + Phosphate [cytosol]

34. D-galactose transport in via proton symport (periplasm)
   D-Galactose [periplasm] + H+ [periplasm] → D-Galactose [cytosol] + H+ [cytosol]
   Genes: WP_078062574.1

35. D-glucose transport via ABC system (periplasm), EC 3.6.3.17
   ATP [cytosol] + H2O [cytosol] + D-Glucose [periplasm] → ADP [cytosol] + D-Glucose [cytosol] + H+ [cytosol] + Phosphate [cytosol]
   Genes: WP_075890511.1 and WP_075890513.1 and WP_075890515.1 and WP_075891932.1

36. D-gluconate transport via proton symport, reversible (periplasm)
   D-Gluconate [periplasm] + H+ [periplasm] ⇌ D-Gluconate [cytosol] + H+ [cytosol]
   Genes: WP_075892137.1

37. D-glucose transport in via proton symport (periplasm)
   D-Glucose [periplasm] + H+ [periplasm] → D-Glucose [cytosol] + H+ [cytosol]
   Genes: WP_078062574.1

38. Glycine betaine transport via proton symport (periplasm)
   Glycine betaine [periplasm] + H+ [periplasm] → Glycine betaine [cytosol] + H+ [cytosol]
   Genes: WP_075889822.1

39. Glycerol-3-phosphate : phosphate antiporter (periplasm)
   Phosphate [cytosol] + Glycerol 3-phosphate [periplasm] → Glycerol 3-phosphate [cytosol] + Phosphate [periplasm]
   Genes: WP_075889334.1

40. Glycolate transport via proton symport, reversible (periplasm)
   Glycolate [periplasm] + H+ [periplasm] ⇌ Glycolate [cytosol] + H+ [cytosol]
   Genes: WP_075891325.1

41. Glycerol transport via channel (periplasm)
   Glycerol [cytosol] ⇌ Glycerol [periplasm]
   Genes: none (spontaneous)

42. Glycine transport in via proton symport (periplasm)
   Glycine [periplasm] + H+ [periplasm] → Glycine [cytosol] + H+ [cytosol]
   Genes: WP_075891582.1

43. H2O transport via diffusion (periplasm)
   H2O [periplasm] ⇌ H2O [cytosol]
   Genes: none (spontaneous)

44. Hexanoate transport via proton symport, reversible (periplasm)
   H+ [periplasm] + Hexanoate (n-C6:0) [periplasm] ⇌ H+ [cytosol] + Hexanoate (n-C6:0) [cytosol]

45. L-leucine transport via ABC system (periplasm)
   ATP [cytosol] + H2O [cytosol] + L-Leucine [periplasm] → ADP [cytosol] + H+ [cytosol] + L-Leucine [cytosol] + Phosphate [cytosol]
   Genes: WP_075889182.1 and WP_075889184.1 and WP_075889186.1 and WP_075889187.1 and WP_078062188.1

46. L-leucine reversible transport via proton symport (periplasm)
   H+ [periplasm] + L-Leucine [periplasm] ⇌ H+ [cytosol] + L-Leucine [cytosol]

47. L-lactate reversible transport via proton symport (periplasm)
   H+ [periplasm] + L-Lactate [periplasm] ⇌ H+ [cytosol] + L-Lactate [cytosol]
   Genes: WP_075891325.1

48. 2-O-alpha-mannosyl-D-glycerate transport via PEP:Pyr PTS (periplasm)
   Phosphoenolpyruvate [cytosol] + 2(alpha-D-Mannosyl)-D-glycerate [periplasm] → 2(alpha-D-Mannosyl-6-phosphate)-D-glycerate [cytosol] + Pyruvate [cytosol]

49. Melibiose transport in via symport (periplasm)
   H+ [periplasm] + Melibiose [periplasm] → H+ [cytosol] + Melibiose [cytosol]
   Genes: WP_075893188.1

50. Ammonium transport out via K+ antiport (periplasm)
   Potassium [cytosol] + Ammonium [periplasm] → Ammonium [cytosol] + Potassium [periplasm]

51. Phosphatidate transport via ABC system (n-C16:0, periplasm)
   ATP [cytosol] + H2O [cytosol] + 1,2-dihexadecanoyl-sn-glycerol 3-phosphate [cytosol] → ADP [cytosol] + H+ [cytosol] + Phosphate [cytosol] + 1,2-dihexadecanoyl-sn-glycerol 3-phosphate [periplasm]
   Genes: WP_075891029.1 or WP_075891031.1

52. Phosphatidylethanolamine transport via ABC system (n-C12:0, periplasm)
   ATP [cytosol] + H2O [cytosol] + Phosphatidylethanolamine (didodecanoyl, n-C12:0) [cytosol] → ADP [cytosol] + H+ [cytosol] + Phosphate [cytosol] + Phosphatidylethanolamine (didodecanoyl, n-C12:0) [periplasm]
   Genes: WP_075891029.1 or WP_075891031.1

53. Phosphatidylethanolamine transport via ABC system (n-C14:0, periplasm)
   ATP [cytosol] + H2O [cytosol] + Phosphatidylethanolamine (ditetradecanoyl, n-C14:0) [cytosol] → ADP [cytosol] + H+ [cytosol] + Phosphate [cytosol] + Phosphatidylethanolamine (ditetradecanoyl, n-C14:0) [periplasm]
   Genes: WP_075891029.1 or WP_075891031.1

54. Phosphatidylethanolamine transport via ABC system (n-C14:1, periplasm)
   ATP [cytosol] + H2O [cytosol] + Phosphatidylethanolamine (ditetradec-7-enoyl, n-C14:1) [cytosol] → ADP [cytosol] + H+ [cytosol] + Phosphate [cytosol] + Phosphatidylethanolamine (ditetradec-7-enoyl, n-C14:1) [periplasm]
   Genes: WP_075891029.1 or WP_075891031.1

55. Phosphatidylethanolamine transport via ABC system (n-C16:0, periplasm)
   ATP [cytosol] + H2O [cytosol] + Phosphatidylethanolamine (dihexadecanoyl, n-C16:0) [cytosol] → ADP [cytosol] + H+ [cytosol] + Phosphate [cytosol] + Phosphatidylethanolamine (dihexadecanoyl, n-C16:0) [periplasm]
   Genes: WP_075891029.1 or WP_075891031.1

56. Phosphatidylethanolamine transport via ABC system (n-C16:1, periplasm)
   ATP [cytosol] + H2O [cytosol] + Phosphatidylethanolamine (dihexadec-9enoyl, n-C16:1) [cytosol] → ADP [cytosol] + H+ [cytosol] + Phosphate [cytosol] + Phosphatidylethanolamine (dihexadec-9enoyl, n-C16:1) [periplasm]
   Genes: WP_075891029.1 or WP_075891031.1

57. Phosphatidylethanolamine transport via ABC system (n-C18:0, periplasm)
   ATP [cytosol] + H2O [cytosol] + Phosphatidylethanolamine (dioctadecanoyl, n-C18:0) [cytosol] → ADP [cytosol] + H+ [cytosol] + Phosphate [cytosol] + Phosphatidylethanolamine (dioctadecanoyl, n-C18:0) [periplasm]
   Genes: WP_075891029.1 or WP_075891031.1

58. Phosphatidylethanolamine transport via ABC system (n-C18:1, periplasm)
   ATP [cytosol] + H2O [cytosol] + Phosphatidylethanolamine (dioctadec-11-enoyl, n-C18:1) [cytosol] → ADP [cytosol] + H+ [cytosol] + Phosphate [cytosol] + Phosphatidylethanolamine (dioctadec-11-enoyl, n-C18:1) [periplasm]
   Genes: WP_075891029.1 or WP_075891031.1

59. Phosphatidylglycerol transport via ABC system (n-C12:0, periplasm)
   ATP [cytosol] + H2O [cytosol] + Phosphatidylglycerol (didodecanoyl, n-C12:0) [cytosol] → ADP [cytosol] + H+ [cytosol] + Phosphate [cytosol] + Phosphatidylglycerol (didodecanoyl, n-C12:0) [periplasm]
   Genes: WP_075891029.1 or WP_075891031.1

60. Phosphatidylglycerol transport via ABC system (n-C14:0, periplasm)
   ATP [cytosol] + H2O [cytosol] + Phosphatidylglycerol (ditetradecanoyl, n-C14:0) [cytosol] → ADP [cytosol] + H+ [cytosol] + Phosphate [cytosol] + Phosphatidylglycerol (ditetradecanoyl, n-C14:0) [periplasm]
   Genes: WP_075891029.1 or WP_075891031.1

61. Phosphatidylglycerol transport via ABC system (n-C14:1, periplasm)
   ATP [cytosol] + H2O [cytosol] + Phosphatidylglycerol (ditetradec-7-enoyl, n-C14:1) [cytosol] → ADP [cytosol] + H+ [cytosol] + Phosphate [cytosol] + Phosphatidylglycerol (ditetradec-7-enoyl, n-C14:1) [periplasm]
   Genes: WP_075891029.1 or WP_075891031.1

62. Phosphatidylglycerol transport via ABC system (n-C16:0, periplasm)
   ATP [cytosol] + H2O [cytosol] + Phosphatidylglycerol (dihexadecanoyl, n-C16:0) [cytosol] → ADP [cytosol] + H+ [cytosol] + Phosphate [cytosol] + Phosphatidylglycerol (dihexadecanoyl, n-C16:0) [periplasm]
   Genes: WP_075891029.1 or WP_075891031.1

63. Phosphatidylglycerol transport via ABC system (n-C16:1, periplasm)
   ATP [cytosol] + H2O [cytosol] + Phosphatidylglycerol (dihexadec-9-enoyl, n-C16:1) [cytosol] → ADP [cytosol] + H+ [cytosol] + Phosphate [cytosol] + Phosphatidylglycerol (dihexadec-9-enoyl, n-C16:1) [periplasm]
   Genes: WP_075891029.1 or WP_075891031.1

64. Phosphatidylglycerol transport via ABC system (n-C18:0, periplasm)
   ATP [cytosol] + H2O [cytosol] + Phosphatidylglycerol (dioctadecanoyl, n-C18:0) [cytosol] → ADP [cytosol] + H+ [cytosol] + Phosphate [cytosol] + Phosphatidylglycerol (dioctadecanoyl, n-C18:0) [periplasm]
   Genes: WP_075891029.1 or WP_075891031.1

65. Phosphatidylglycerol transport via ABC system (n-C18:1, periplasm)
   ATP [cytosol] + H2O [cytosol] + Phosphatidylglycerol (dioctadec-11-enoyl, n-C18:1) [cytosol] → ADP [cytosol] + H+ [cytosol] + Phosphate [cytosol] + Phosphatidylglycerol (dioctadec-11-enoyl, n-C18:1) [periplasm]
   Genes: WP_075891029.1 or WP_075891031.1

66. Phosphatidylglycerophosphate transport via ABC system (n-C16:0, periplasm)
   ATP [cytosol] + H2O [cytosol] + Phosphatidylglycerophosphate (dihexadecanoyl, n-C16:0) [cytosol] → ADP [cytosol] + H+ [cytosol] + Phosphate [cytosol] + Phosphatidylglycerophosphate (dihexadecanoyl, n-C16:0) [periplasm]
   Genes: WP_075891029.1 or WP_075891031.1

67. L-proline transport via ABC system (periplasm)
   ATP [cytosol] + H2O [cytosol] + L-Proline [periplasm] → ADP [cytosol] + H+ [cytosol] + Phosphate [cytosol] + L-Proline [cytosol]
   Genes: WP_075889182.1 and WP_075889184.1 and WP_075889186.1 and WP_075889187.1 and WP_078062188.1

68. L-proline reversible transport via proton symport (periplasm)
   H+ [periplasm] + L-Proline [periplasm] ⇌ H+ [cytosol] + L-Proline [cytosol]
   Genes: WP_075889822.1

69. Putrescine transport via ABC system (periplasm), EC 3.6.3.31
   ATP [cytosol] + H2O [cytosol] + Putrescine [periplasm] → ADP [cytosol] + H+ [cytosol] + Phosphate [cytosol] + Putrescine [cytosol]
   Genes: WP_075890566.1

70. D-ribose transport via ABC system (periplasm), EC 3.6.3.17
   ATP [cytosol] + H2O [cytosol] + D-Ribose [periplasm] → ADP [cytosol] + H+ [cytosol] + Phosphate [cytosol] + D-Ribose [cytosol]
   Genes: WP_075889168.1 or (WP_075889168.1 and WP_075890431.1 and WP_075892872.1 and WP_078062299.1)

71. Salmochelin S4 transport via ABC system periplasm
   ATP [cytosol] + H2O [cytosol] + Salmochelin-S4 [cytosol] → ADP [cytosol] + H+ [cytosol] + Phosphate [cytosol] + Salmochelin-S4 [periplasm]
   Genes: WP_075889209.1 or WP_075891029.1

72. L-serine reversible transport via proton symport (periplasm)
   H+ [periplasm] + L-Serine [periplasm] ⇌ H+ [cytosol] + L-Serine [cytosol]

73. D Tartrate facilitated transport periplasm
   D-tartrate [periplasm] ⇌ D-tartrate [cytosol]

74. L-threonine efflux transport via proton antiport (periplasm)
   L-Threonine [cytosol] + H+ [periplasm] → H+ [cytosol] + L-Threonine [periplasm]
   Genes: WP_078062575.1

75. Uracil transport in via proton symport (periplasm)
   H+ [periplasm] + Uracil [periplasm] → H+ [cytosol] + Uracil [cytosol]
   Genes: WP_075891424.1

76. L-arginine transport via ABC system (periplasm), EC 3.6.3.21
   ATP [cytosol] + H2O [cytosol] + L-Arginine [periplasm] → ADP [cytosol] + L-Arginine [cytosol] + H+ [cytosol] + Phosphate [cytosol]
   Genes: WP_075889276.1 and WP_075892633.1

77. L-arginine transport out via proton antiport (cytoplasm to periplasm)
   L-Arginine [cytosol] + H+ [periplasm] → H+ [cytosol] + L-Arginine [periplasm]
   Genes: WP_075892904.1

78. Arsenate reversible transport via symport (periplasm)
   H+ [periplasm] + Arsenate [periplasm] ⇌ Arsenate [cytosol] + H+ [cytosol]
   Genes: WP_075891081.1

79. Arsenate transporter via sodium antiport (periplasm)
   Arsenate [cytosol] + Sodium [periplasm] → Sodium [cytosol] + Arsenate [periplasm]

80. L-cysteine uptake via ABC system (periplasm), EC 3.6.3.21
   ATP [cytosol] + H2O [cytosol] + L-Cysteine [periplasm] → ADP [cytosol] + L-Cysteine [cytosol] + H+ [cytosol] + Phosphate [cytosol]

81. L-cysteine export via facilitated transport
   L-Cysteine [cytosol] → L-Cysteine [periplasm]
   Genes: WP_075889314.1

82. D-arabinose transport via proton symport (periplasm)
   H+ [periplasm] + D Arabinose [periplasm] → H+ [cytosol] + D Arabinose [cytosol]
   Genes: WP_078062574.1

83. D-arabinose transport via proton antiport (periplasm)
   H+ [periplasm] + D Arabinose [cytosol] → H+ [cytosol] + D Arabinose [periplasm]
   Genes: WP_075892864.1

84. L-lysine transport via ABC system (periplasm), EC 3.6.3.21
   ATP [cytosol] + H2O [cytosol] + L-Lysine [periplasm] → ADP [cytosol] + H+ [cytosol] + L-Lysine [cytosol] + Phosphate [cytosol]
   Genes: WP_075889276.1 and WP_075892633.1

85. L-lysine transport out via proton antiport (cytoplasm to periplasm)
   L-Lysine [cytosol] + H+ [periplasm] → H+ [cytosol] + L-Lysine [periplasm]
   Genes: WP_075892904.1

Subsystem: Transport, Inner Membrane